Gluconeogenesis in Roseovarius mucosus

Class: Carbohydrate biosynthesis. Proteins placed by automatic annotation (unreviewed entries).

Member: glucose-6-phosphate isomerase (EC 5.3.1.9). Genes: pgi (ROSMUCSMR3_00579, A0A1V0RJX3)
  alpha-D-glucose 6-phosphate = beta-D-fructose 6-phosphate [RHEA:11816]
Member: triose-phosphate isomerase (EC 5.3.1.1). Genes: tpiA (ROSMUCSMR3_00395, A0A1V0RJF4)
  D-glyceraldehyde 3-phosphate = dihydroxyacetone phosphate [RHEA:18585]
Member: phosphoenolpyruvate carboxykinase (ATP) (EC 4.1.1.49). Genes: pckA (ROSMUCSMR3_03237, A0A1V0RSE3), pckA (ROSMUCSMR3_03464, A0A1V0RT16)
  oxaloacetate + ATP = phosphoenolpyruvate + ADP + CO2 [RHEA:18617]
Member: pyruvate carboxylase (EC 6.4.1.1). Genes: cfiB (ROSMUCSMR3_00823, A0A1V0RL57)
  hydrogencarbonate + pyruvate + ATP = oxaloacetate + ADP + phosphate + H(+) [RHEA:20844]
